Regulon: PGSC0003DMG400000008 targets
Species: Solanum tuberosum
Database: PlantRegMap
Method: promoter motif matches that lie in conserved elements or pass the FunTFBS conservation filter

Targets with a functional binding site (FunTFBS) (310):
AAP2, C-PHYA, KST1, PGSC0003DMG400000010, PGSC0003DMG400000099, PGSC0003DMG400000212, PGSC0003DMG400000335, PGSC0003DMG400000516, PGSC0003DMG400000664, PGSC0003DMG400000718, PGSC0003DMG400000738, PGSC0003DMG400000792, PGSC0003DMG400000820, PGSC0003DMG400000933, PGSC0003DMG400000984, PGSC0003DMG400001038, PGSC0003DMG400001091, PGSC0003DMG400001147, PGSC0003DMG400001191, PGSC0003DMG400001398, PGSC0003DMG400001470, PGSC0003DMG400001681, PGSC0003DMG400001760, PGSC0003DMG400002021, PGSC0003DMG400002022,
PGSC0003DMG400002073, PGSC0003DMG400002171, PGSC0003DMG400002246, PGSC0003DMG400002725, PGSC0003DMG400002865, PGSC0003DMG400002894, PGSC0003DMG400003086, PGSC0003DMG400003484, PGSC0003DMG400003516, PGSC0003DMG400003534, PGSC0003DMG400003615, PGSC0003DMG400003964, PGSC0003DMG400003985, PGSC0003DMG400004588, PGSC0003DMG400004602, PGSC0003DMG400004688, PGSC0003DMG400004995, PGSC0003DMG400005017, PGSC0003DMG400005083, PGSC0003DMG400005213, PGSC0003DMG400005374, PGSC0003DMG400005500, PGSC0003DMG400005618, PGSC0003DMG400005648, PGSC0003DMG400005895,
PGSC0003DMG400005968, PGSC0003DMG400006150, PGSC0003DMG400006629, PGSC0003DMG400006630, PGSC0003DMG400006748, PGSC0003DMG400007027, PGSC0003DMG400007163, PGSC0003DMG400007488, PGSC0003DMG400007807, PGSC0003DMG400007835, PGSC0003DMG400007843, PGSC0003DMG400007850, PGSC0003DMG400007900, PGSC0003DMG400007960, PGSC0003DMG400008030, PGSC0003DMG400008073, PGSC0003DMG400008407, PGSC0003DMG400008569, PGSC0003DMG400008586, PGSC0003DMG400008659, PGSC0003DMG400008686, PGSC0003DMG400008742, PGSC0003DMG400009031, PGSC0003DMG400009086, PGSC0003DMG400009129,
PGSC0003DMG400009236, PGSC0003DMG400009348, PGSC0003DMG400009405, PGSC0003DMG400009560, PGSC0003DMG400009752, PGSC0003DMG400009957, PGSC0003DMG400010023, PGSC0003DMG400010118, PGSC0003DMG400010246, PGSC0003DMG400010356, PGSC0003DMG400010467, PGSC0003DMG400010482, PGSC0003DMG400010520, PGSC0003DMG400010723, PGSC0003DMG400011002, PGSC0003DMG400011175, PGSC0003DMG400011246, PGSC0003DMG400011286, PGSC0003DMG400011479, PGSC0003DMG400011538, PGSC0003DMG400011747, PGSC0003DMG400011810, PGSC0003DMG400011839, PGSC0003DMG400012021, PGSC0003DMG400012222,
PGSC0003DMG400012226, PGSC0003DMG400012295, PGSC0003DMG400012531, PGSC0003DMG400012659, PGSC0003DMG400012711, PGSC0003DMG400012811, PGSC0003DMG400012995, PGSC0003DMG400013037, PGSC0003DMG400013484, PGSC0003DMG400013676, PGSC0003DMG400013725, PGSC0003DMG400014250, PGSC0003DMG400014417, PGSC0003DMG400014581, PGSC0003DMG400014723, PGSC0003DMG400015178, PGSC0003DMG400015255, PGSC0003DMG400015406, PGSC0003DMG400015509, PGSC0003DMG400015547, PGSC0003DMG400015565, PGSC0003DMG400015839, PGSC0003DMG400015898, PGSC0003DMG400016033, PGSC0003DMG400016037,
PGSC0003DMG400016115, PGSC0003DMG400016161, PGSC0003DMG400016305, PGSC0003DMG400016444, PGSC0003DMG400016507, PGSC0003DMG400016747, PGSC0003DMG400016843, PGSC0003DMG400017020, PGSC0003DMG400017053, PGSC0003DMG400017287, PGSC0003DMG400017465, PGSC0003DMG400017760, PGSC0003DMG400018088, PGSC0003DMG400018227, PGSC0003DMG400018452, PGSC0003DMG400018482, PGSC0003DMG400018489, PGSC0003DMG400018668, PGSC0003DMG400018735, PGSC0003DMG400018957, PGSC0003DMG400019154, PGSC0003DMG400019182, PGSC0003DMG400019205, PGSC0003DMG400019353, PGSC0003DMG400019398,
PGSC0003DMG400019403, PGSC0003DMG400019506, PGSC0003DMG400019688, PGSC0003DMG400019979, PGSC0003DMG400020288, PGSC0003DMG400020503, PGSC0003DMG400020562, PGSC0003DMG400020614, PGSC0003DMG400021137, PGSC0003DMG400021458, PGSC0003DMG400021579, PGSC0003DMG400021636, PGSC0003DMG400021637, PGSC0003DMG400021878, PGSC0003DMG400021912, PGSC0003DMG400022116, PGSC0003DMG400022129, PGSC0003DMG400022384, PGSC0003DMG400022413, PGSC0003DMG400022485, PGSC0003DMG400022646, PGSC0003DMG400022727, PGSC0003DMG400022762, PGSC0003DMG400022791, PGSC0003DMG400022860,
PGSC0003DMG400023244, PGSC0003DMG400023593, PGSC0003DMG400023615, PGSC0003DMG400023715, PGSC0003DMG400023773, PGSC0003DMG400023861, PGSC0003DMG400023889, PGSC0003DMG400023973, PGSC0003DMG400024073, PGSC0003DMG400024484, PGSC0003DMG400024800, PGSC0003DMG400024890, PGSC0003DMG400024891, PGSC0003DMG400025047, PGSC0003DMG400025061, PGSC0003DMG400025339, PGSC0003DMG400025461, PGSC0003DMG400025576, PGSC0003DMG400025659, PGSC0003DMG400025825, PGSC0003DMG400025888, PGSC0003DMG400026126, PGSC0003DMG400026283, PGSC0003DMG400026427, PGSC0003DMG400026431,
PGSC0003DMG400026444, PGSC0003DMG400026518, PGSC0003DMG400026810, PGSC0003DMG400027102, PGSC0003DMG400027274, PGSC0003DMG400027288, PGSC0003DMG400027376, PGSC0003DMG400027472, PGSC0003DMG400027507, PGSC0003DMG400027517, PGSC0003DMG400027683, PGSC0003DMG400027752, PGSC0003DMG400027803, PGSC0003DMG400027862, PGSC0003DMG400027882, PGSC0003DMG400027951, PGSC0003DMG400027962, PGSC0003DMG400028148, PGSC0003DMG400028603, PGSC0003DMG400028657, PGSC0003DMG400028791, PGSC0003DMG400028915, PGSC0003DMG400028986, PGSC0003DMG400028998, PGSC0003DMG400029080,
PGSC0003DMG400029336, PGSC0003DMG400029367, PGSC0003DMG400029566, PGSC0003DMG400029625, PGSC0003DMG400029702, PGSC0003DMG400030180, PGSC0003DMG400030404, PGSC0003DMG400030437, PGSC0003DMG400030478, PGSC0003DMG400030560, PGSC0003DMG400030693, PGSC0003DMG400030695, PGSC0003DMG400030722, PGSC0003DMG400030801, PGSC0003DMG400031110, PGSC0003DMG400031122, PGSC0003DMG400031168, PGSC0003DMG400031290, PGSC0003DMG400031498, PGSC0003DMG400031514, PGSC0003DMG400031814, PGSC0003DMG400032199, PGSC0003DMG400032265, PGSC0003DMG400032782, PGSC0003DMG400033646,
PGSC0003DMG400033685, PGSC0003DMG400033877, PGSC0003DMG400034896, PGSC0003DMG400035092, PGSC0003DMG400035453, PGSC0003DMG400035651, PGSC0003DMG400035761, PGSC0003DMG400035883, PGSC0003DMG400036521, PGSC0003DMG400037934, PGSC0003DMG400038365, PGSC0003DMG400039274, PGSC0003DMG400039374, PGSC0003DMG400039505, PGSC0003DMG400039680, PGSC0003DMG400039717, PGSC0003DMG400039752, PGSC0003DMG400039994, PGSC0003DMG400040129, PGSC0003DMG400040507, PGSC0003DMG400044018, PGSC0003DMG400044357, PGSC0003DMG400045853, PGSC0003DMG400045967, PGSC0003DMG400046223,
PGSC0003DMG401000497, PGSC0003DMG401002659, PGSC0003DMG401004013, PGSC0003DMG401004500, PGSC0003DMG401004578, PGSC0003DMG401004603, PGSC0003DMG401006223, PGSC0003DMG401008334, PGSC0003DMG401012477, PGSC0003DMG401014350, PGSC0003DMG401017504, PGSC0003DMG401020301, PGSC0003DMG401023631, PGSC0003DMG401028683, PGSC0003DMG402000361, PGSC0003DMG402002532, PGSC0003DMG402002635, PGSC0003DMG402002925, PGSC0003DMG402003505, PGSC0003DMG402003646, PGSC0003DMG402008332, PGSC0003DMG402009997, PGSC0003DMG402011001, PGSC0003DMG402011802, PGSC0003DMG402014313,
PGSC0003DMG402014948, PGSC0003DMG402014997, PGSC0003DMG402016307, PGSC0003DMG402016766, PGSC0003DMG402023504, PGSC0003DMG402026315, PGSC0003DMG402028822, PGSC0003DMG402029578, PGSC0003DMG403026197, POTH15

Targets with a motif in a conserved element (1023):
PGSC0003DMG400008842, PGSC0003DMG402013152, PGSC0003DMG400016480, PGSC0003DMG400005292, PGSC0003DMG400001373, PGSC0003DMG400015611, PGSC0003DMG400007948, PGSC0003DMG400001115, PGSC0003DMG400008878, PGSC0003DMG400030406, PGSC0003DMG400011730, PGSC0003DMG400019622, PGSC0003DMG401013630, PGSC0003DMG400012573, PGSC0003DMG400030802, PGSC0003DMG400029837, PGSC0003DMG400002598, PGSC0003DMG401024850, PGSC0003DMG400014621, PGSC0003DMG400024706, PGSC0003DMG400018548, PGSC0003DMG400023022, PGSC0003DMG400011547, PGSC0003DMG400003736, PGSC0003DMG400025256,
PGSC0003DMG402002501, PGSC0003DMG400020431, PGSC0003DMG400023736, PGSC0003DMG400005918, PGSC0003DMG400005890, PGSC0003DMG400012847, PGSC0003DMG400000398, PGSC0003DMG400014641, PGSC0003DMG400031790, PGSC0003DMG400021267, PGSC0003DMG400003103, PGSC0003DMG400030943, PGSC0003DMG400031752, PGSC0003DMG400007095, PGSC0003DMG400014691, PGSC0003DMG400028467, PGSC0003DMG400028167, PGSC0003DMG400028531, PGSC0003DMG400009219, PGSC0003DMG400013596, PGSC0003DMG400028204, PGSC0003DMG400029978, PGSC0003DMG400002779, PGSC0003DMG402017663, PGSC0003DMG400019254,
PGSC0003DMG400033080, PGSC0003DMG400006111, PGSC0003DMG400029373, PGSC0003DMG401008965, PGSC0003DMG400004657, PGSC0003DMG400041193, PGSC0003DMG400010030, PGSC0003DMG400002722, PGSC0003DMG400012011, PGSC0003DMG400000091, PGSC0003DMG400000836, PGSC0003DMG400017625, PGSC0003DMG400015458, PGSC0003DMG402019255, PGSC0003DMG400022635, PGSC0003DMG402007101, PGSC0003DMG400011178, PGSC0003DMG400016833, PGSC0003DMG400013719, PGSC0003DMG400011572, PGSC0003DMG400021635, PGSC0003DMG400024258, PGSC0003DMG400023357, PGSC0003DMG400030361, PGSC0003DMG400014367,
PGSC0003DMG400013761, PGSC0003DMG400022247, PGSC0003DMG400026858, PGSC0003DMG400021528, PGSC0003DMG400030643, PGSC0003DMG401020473, PGSC0003DMG400005155, PGSC0003DMG400019342, PGSC0003DMG402021193, PGSC0003DMG400009545, PGSC0003DMG400006159, PGSC0003DMG400000879, PGSC0003DMG400009414, PGSC0003DMG400022271, PGSC0003DMG403003285, PGSC0003DMG400028249, PGSC0003DMG400008014, PGSC0003DMG400014269, PGSC0003DMG400023770, PGSC0003DMG400011438, PGSC0003DMG400029275, PGSC0003DMG400028478, PGSC0003DMG400016713, PGSC0003DMG400026459, PGSC0003DMG400008309,
PGSC0003DMG400040327, PGSC0003DMG400031797, PGSC0003DMG400001722, PGSC0003DMG400041203, PGSC0003DMG400036067, PGSC0003DMG400030942, PGSC0003DMG400009449, PGSC0003DMG400010230, PGSC0003DMG400019898, PGSC0003DMG400003683, PGSC0003DMG400021991, PGSC0003DMG400001443, PGSC0003DMG400018505, PGSC0003DMG400008224, PGSC0003DMG400034831, PGSC0003DMG400004735, PGSC0003DMG400028327, PGSC0003DMG400019892, PGSC0003DMG400003593, PGSC0003DMG400015441, PGSC0003DMG400030878, THF1, PGSC0003DMG400002385, PGSC0003DMG400025970, PGSC0003DMG400012251,
PGSC0003DMG400018362, PGSC0003DMG400008359, PGSC0003DMG400016943, PGSC0003DMG400013073, PGSC0003DMG401007392, PGSC0003DMG400000120, PGSC0003DMG400018091, PGSC0003DMG400040994, PGSC0003DMG400030516, PGSC0003DMG400019256, PGSC0003DMG400030582, PGSC0003DMG400030904, PGSC0003DMG400009053, PGSC0003DMG400045042, BBR/BPC3, PGSC0003DMG400030187, PGSC0003DMG400009985, PGSC0003DMG400004992, PGSC0003DMG400018551, PGSC0003DMG401006826, PGSC0003DMG400022669, PGSC0003DMG400002204, PGSC0003DMG400011104, PGSC0003DMG400024772, PGSC0003DMG400004880,
PGSC0003DMG400023050, PGSC0003DMG400016821, PGSC0003DMG400009181, PGSC0003DMG400030995, PGSC0003DMG400019889, PGSC0003DMG400010411, PGSC0003DMG400015485, PGSC0003DMG400006829, PGSC0003DMG400030726, PGSC0003DMG400020651, PGSC0003DMG400002161, PGSC0003DMG400004030, PGSC0003DMG401017416, PGSC0003DMG400017678, PGSC0003DMG400005154, PGSC0003DMG400006959, PGSC0003DMG400025749, PGSC0003DMG400017721, PGSC0003DMG400030649, PGSC0003DMG402023696, PGSC0003DMG400018849, PGSC0003DMG400000750, PGSC0003DMG400029029, PGSC0003DMG400028409, PGSC0003DMG400022806,
PGSC0003DMG400041603, PGSC0003DMG402024806, PGSC0003DMG400012117, PGSC0003DMG400010176, PGSC0003DMG400030907, PGSC0003DMG402011362, PGSC0003DMG400026413, PGSC0003DMG400020620, PGSC0003DMG400014291, PGSC0003DMG400030348, PGSC0003DMG400025927, PGSC0003DMG402005821, PGSC0003DMG400013516, PGSC0003DMG400029727, PGSC0003DMG400006446, PGSC0003DMG400013355, PGSC0003DMG400030928, PGSC0003DMG400023690, PGSC0003DMG400021139, PGSC0003DMG400003128, PGSC0003DMG400031083, PGSC0003DMG400019408, PGSC0003DMG400041656, PGSC0003DMG400017665, PGSC0003DMG401002683,
PGSC0003DMG400012172, PGSC0003DMG400020568, PGSC0003DMG400019018, PGSC0003DMG400008914, PGSC0003DMG400000280, PGSC0003DMG400027471, PGSC0003DMG400013748, PGSC0003DMG400008598, PGSC0003DMG400011057, PGSC0003DMG400010080, PGSC0003DMG400007019, PGSC0003DMG400030894, PGSC0003DMG400035127, PGSC0003DMG400016467, PGSC0003DMG400011296, PGSC0003DMG400010676, PGSC0003DMG400020219, PGSC0003DMG400018112, PGSC0003DMG400006460, PGSC0003DMG400019623, PGSC0003DMG400020299, PGSC0003DMG400019716, PGSC0003DMG400020290, PGSC0003DMG400028323, PGSC0003DMG400000193,
PGSC0003DMG400012688, PGSC0003DMG400031090, PGSC0003DMG400018113, PGSC0003DMG400009746, MED20, PGSC0003DMG400007949, PGSC0003DMG400015853, PGSC0003DMG400012229, PGSC0003DMG400023171, PGSC0003DMG400030837, PGSC0003DMG400015365, PGSC0003DMG400030121, PGSC0003DMG400001252, PGSC0003DMG400013790, PGSC0003DMG400034320, PGSC0003DMG400029280, PGSC0003DMG402017902, PGSC0003DMG402005949, PGSC0003DMG400010309, PGSC0003DMG400018922, PGSC0003DMG400011432, PGSC0003DMG400017474, PGSC0003DMG400004459, PGSC0003DMG400021689, PGSC0003DMG400004892,
PGSC0003DMG400002321, PGSC0003DMG400026460, PGSC0003DMG400027734, PGSC0003DMG401028564, PGSC0003DMG400028610, PGSC0003DMG400012579, PGSC0003DMG400006623, PGSC0003DMG400024535, PGSC0003DMG400016227, PGSC0003DMG400001480, PGSC0003DMG402003705, PGSC0003DMG400033041, PGSC0003DMG400040509, PGSC0003DMG400038752, PGSC0003DMG400019489, PGSC0003DMG400028824, PGSC0003DMG400012215, PGSC0003DMG400010325, PGSC0003DMG400022771, PGSC0003DMG400019518, PGSC0003DMG400023518, PGSC0003DMG400020510, PGSC0003DMG400007947, PGSC0003DMG400002500, PGSC0003DMG400012941,
PGSC0003DMG400043512, PGSC0003DMG400010161, PGSC0003DMG400005976, PGSC0003DMG400037226, PGSC0003DMG400016976, PGSC0003DMG400015059, PGSC0003DMG400002085, PGSC0003DMG400014236, PGSC0003DMG400020121, PGSC0003DMG400018312, PGSC0003DMG400006516, PGSC0003DMG400030271, PGSC0003DMG400001364, PGSC0003DMG400028882, PGSC0003DMG400027861, PGSC0003DMG400004882, PGSC0003DMG400004853, PGSC0003DMG400002868, PGSC0003DMG400022540, PGSC0003DMG400022951, PGSC0003DMG400005646, PGSC0003DMG400008298, PGSC0003DMG400012249, PGSC0003DMG400031374, PGSC0003DMG400015180,
PGSC0003DMG400001505, PGSC0003DMG400014312, PGSC0003DMG400011105, PGSC0003DMG401004392, PGSC0003DMG400015874, PGSC0003DMG400026035, PGSC0003DMG400008532, PGSC0003DMG400025535, PGSC0003DMG400009026, PGSC0003DMG400013348, PGSC0003DMG400018004, PGSC0003DMG400007823, PGSC0003DMG400009302, PGSC0003DMG400008401, PGSC0003DMG400013354, PGSC0003DMG400008988, PGSC0003DMG400038188, PGSC0003DMG400046144, PGSC0003DMG400015927, PGSC0003DMG400001122, PGSC0003DMG400033681, PGSC0003DMG400014030, PGSC0003DMG400020716, PGSC0003DMG400008824, PGSC0003DMG401019249,
PGSC0003DMG400030575, PGSC0003DMG400003849, PGSC0003DMG400000572, PGSC0003DMG400000184, PGSC0003DMG400006027, PGSC0003DMG400017461, PGSC0003DMG402031089, PGSC0003DMG400022474, PGSC0003DMG400017407, PGSC0003DMG400006507, PGSC0003DMG400001909, PGSC0003DMG400007195, PGSC0003DMG400011097, PGSC0003DMG400008674, PGSC0003DMG400020425, PGSC0003DMG400015502, PGSC0003DMG400019578, PGSC0003DMG400019227, PGSC0003DMG400021151, PGSC0003DMG400023483, PGSC0003DMG400015553, PGSC0003DMG400008148, PGSC0003DMG400018727, PGSC0003DMG400026357, PGSC0003DMG400007186,
PGSC0003DMG400012195, PGSC0003DMG400012320, PGSC0003DMG400007540, PGSC0003DMG400007081, PGSC0003DMG400030567, PGSC0003DMG400019701, PGSC0003DMG400032228, PGSC0003DMG400010198, PGSC0003DMG400029419, PGSC0003DMG400006816, PGSC0003DMG400031075, PGSC0003DMG400008297, PGSC0003DMG400029187, PGSC0003DMG400022757, PGSC0003DMG401023438, PGSC0003DMG400016417, PGSC0003DMG400002448, PGSC0003DMG400005901, PGSC0003DMG400007809, PGSC0003DMG400004948, PGSC0003DMG400010035, PGSC0003DMG400031169, PGSC0003DMG400000138, PGSC0003DMG400027534, PGSC0003DMG400021205,
PGSC0003DMG400002580, PGSC0003DMG400006986, PGSC0003DMG400030166, PGSC0003DMG400019447, PGSC0003DMG400020357, PGSC0003DMG400002153, PGSC0003DMG400023132, PGSC0003DMG400006919, PGSC0003DMG400009111, PGSC0003DMG400015229, PGSC0003DMG400024604, PGSC0003DMG400032801, PGSC0003DMG400027385, PGSC0003DMG400028462, PGSC0003DMG400002507, PGSC0003DMG400022653, PGSC0003DMG400024573, PGSC0003DMG400024267, PGSC0003DMG400004916, PGSC0003DMG401005300, PGSC0003DMG400015230, PGSC0003DMG400023426, PGSC0003DMG400026241, PGSC0003DMG402014410, PGSC0003DMG400010523,
PGSC0003DMG400024030, PGSC0003DMG400031328, PGSC0003DMG402024472, PGSC0003DMG400033904, PGSC0003DMG400023335, PGSC0003DMG400010075, PGSC0003DMG400009359, PGSC0003DMG400035595, PGSC0003DMG400000140, PGSC0003DMG400007077, PGSC0003DMG400015763, PGSC0003DMG402025508, PGSC0003DMG400033078, PGSC0003DMG400026345, PGSC0003DMG400022264, PGSC0003DMG400027362, PGSC0003DMG402032165, PGSC0003DMG401017656, PGSC0003DMG400012403, PGSC0003DMG400038200, PGSC0003DMG400004918, PGSC0003DMG400012882, PGSC0003DMG400044242, PGSC0003DMG400000293, PGSC0003DMG400008094,
PGSC0003DMG400028112, PGSC0003DMG400005632, PGSC0003DMG401018664, PGSC0003DMG400009598, PGSC0003DMG400030971, PGSC0003DMG402024469, PGSC0003DMG400019272, PGSC0003DMG400024657, PGSC0003DMG400006415, PGSC0003DMG400017350, PGSC0003DMG400007058, PGSC0003DMG400006280, PGSC0003DMG400016419, PGSC0003DMG400016841, PGSC0003DMG400017163, PGSC0003DMG400026578, PGSC0003DMG400005742, PGSC0003DMG400035653, PGSC0003DMG400022528, PGSC0003DMG400027733, PGSC0003DMG400043061, PGSC0003DMG400031195, PGSC0003DMG400021678, PGSC0003DMG400014321, PGSC0003DMG400003075,
PGSC0003DMG400013942, PGSC0003DMG400007207, PGSC0003DMG400013587, PGSC0003DMG400007954, PGSC0003DMG400029146, PGSC0003DMG400030557, PGSC0003DMG400006378, PGSC0003DMG400010312, PGSC0003DMG400013657, PGSC0003DMG400001593, PGSC0003DMG400023972, PGSC0003DMG400027958, PGSC0003DMG400010209, PGSC0003DMG400024160, PGSC0003DMG400041230, PGSC0003DMG402028908, PGSC0003DMG400030503, PGSC0003DMG401006177, PGSC0003DMG400014902, PGSC0003DMG400008469, PGSC0003DMG400009374, PGSC0003DMG400025921, PGSC0003DMG400021403, PGSC0003DMG400029090, PGSC0003DMG400016247,
PGSC0003DMG400044996, PGSC0003DMG400014028, PGSC0003DMG400038451, PGSC0003DMG400018589, PGSC0003DMG400032780, PGSC0003DMG400005651, PGSC0003DMG400009477, PGSC0003DMG400017812, PGSC0003DMG402004850, PGSC0003DMG400026908, PGSC0003DMG400001396, PGSC0003DMG400024516, PGSC0003DMG400027781, PGSC0003DMG400040619, PGSC0003DMG400027766, PGSC0003DMG400028961, PGSC0003DMG400032246, PGSC0003DMG400021449, PGSC0003DMG400017779, PGSC0003DMG400018775, PGSC0003DMG400001377, PGSC0003DMG402014520, PGSC0003DMG400021845, PGSC0003DMG400021409, PGSC0003DMG400014917,
PGSC0003DMG400025272, PGSC0003DMG400015384, PGSC0003DMG400027771, PGSC0003DMG400023694, PGSC0003DMG400025509, PGSC0003DMG400017158, PGSC0003DMG400024658, PGSC0003DMG400014597, PGSC0003DMG400022634, PGSC0003DMG400024083, PGSC0003DMG400004480, PGSC0003DMG400010157, PGSC0003DMG400011311, PGSC0003DMG400003451, PGSC0003DMG400025900, PGSC0003DMG400006648, PGSC0003DMG402017416, PGSC0003DMG400022731, PGSC0003DMG400025623, PGSC0003DMG402018896, PGSC0003DMG400024984, PGSC0003DMG400003786, PGSC0003DMG400006350, PGSC0003DMG400024422, PGSC0003DMG400022636,
PGSC0003DMG400004636, PGSC0003DMG401022752, PGSC0003DMG400008985, PGSC0003DMG400014618, PGSC0003DMG400012165, PGSC0003DMG400028947, PGSC0003DMG401031064, PGSC0003DMG400022154, PGSC0003DMG400004006, PGSC0003DMG400014553, rpoA, PGSC0003DMG400021700, PGSC0003DMG400005258, PGSC0003DMG400002902, PGSC0003DMG400021314, PGSC0003DMG400001545, PGSC0003DMG400015254, PGSC0003DMG400031243, PGSC0003DMG400045983, PGSC0003DMG400014447, PGSC0003DMG400042498, PGSC0003DMG400001382, PGSC0003DMG400009370, PGSC0003DMG400016334, PGSC0003DMG401009896,
PGSC0003DMG400019188, PGSC0003DMG400014281, PGSC0003DMG402022202, PGSC0003DMG400008827, PGSC0003DMG400010167, PGSC0003DMG402009663, PGSC0003DMG400005670, PGSC0003DMG400029833, PGSC0003DMG401002532, PGSC0003DMG400000597, PGSC0003DMG400025757, PGSC0003DMG400017110, PGSC0003DMG400028594, PGSC0003DMG402012256, PGSC0003DMG400005088, PGSC0003DMG400009956, PGSC0003DMG400008065, PGSC0003DMG400021241, PGSC0003DMG400022596, PGSC0003DMG400008000, PGSC0003DMG400028253, PGSC0003DMG400014574, PGSC0003DMG400016196, PGSC0003DMG400020608, PGSC0003DMG400021433,
PGSC0003DMG400002870, PGSC0003DMG400038627, PGSC0003DMG400007067, PGSC0003DMG400028196, PGSC0003DMG400029394, PGSC0003DMG400000177, PGSC0003DMG400015802, PGSC0003DMG400029645, PGSC0003DMG400028775, PGSC0003DMG400009278, PGSC0003DMG402010181, PGSC0003DMG400028931, PGSC0003DMG400019155, PGSC0003DMG400000730, PGSC0003DMG400010468, PGSC0003DMG400007685, PGSC0003DMG400005380, PGSC0003DMG400027167, PGSC0003DMG400008989, PGSC0003DMG400010339, PGSC0003DMG400026452, PGSC0003DMG400020884, PGSC0003DMG400028131, PGSC0003DMG400012026, PGSC0003DMG400001296,
PGSC0003DMG400031309, PGSC0003DMG400031067, PGSC0003DMG400001344, PGSC0003DMG400002747, PGSC0003DMG400025579, PGSC0003DMG400003047, PGSC0003DMG400041960, PGSC0003DMG400016830, PGSC0003DMG400023372, PGSC0003DMG400007302, PGSC0003DMG400024091, PGSC0003DMG400000027, PGSC0003DMG400012955, PGSC0003DMG400020387, PGSC0003DMG402024463, PGSC0003DMG400019963, PGSC0003DMG401028427, PGSC0003DMG400020364, PGSC0003DMG400030365, PGSC0003DMG400005763, PGSC0003DMG400033628, MPP, PGSC0003DMG400003138, PGSC0003DMG400000040, PGSC0003DMG400018222,
PGSC0003DMG402009929, PGSC0003DMG400022186, PGSC0003DMG400017722, PGSC0003DMG400030629, PGSC0003DMG402010623, PGSC0003DMG400014791, BBX30, PGSC0003DMG400003061, PGSC0003DMG400016236, PGSC0003DMG402019457, PGSC0003DMG400005666, PGSC0003DMG401001693, PGSC0003DMG400027206, PGSC0003DMG402008996, PGSC0003DMG400009918, PGSC0003DMG400004510, PGSC0003DMG400023669, PGSC0003DMG400035714, PGSC0003DMG401028788, PGSC0003DMG400007427, PGSC0003DMG400021613, PGSC0003DMG400018772, PGSC0003DMG400007554, PGSC0003DMG400003726, pom30,
ndhI, PGSC0003DMG400017149, PGSC0003DMG400015284, PGSC0003DMG400019164, PGSC0003DMG400018352, PGSC0003DMG400003843, PGSC0003DMG400029704, PGSC0003DMG400027536, PGSC0003DMG400011268, PGSC0003DMG400016603, PGSC0003DMG400017736, PGSC0003DMG402025785, PGSC0003DMG400031247, PGSC0003DMG401009319, PGSC0003DMG400006803, PGSC0003DMG400015302, PGSC0003DMG400002824, PGSC0003DMG400004473, PGSC0003DMG400028468, PGSC0003DMG401000463, PGSC0003DMG400001380, PGSC0003DMG400019656, PGSC0003DMG400012423, TSF, BEL30,
PGSC0003DMG400008377, PGSC0003DMG400025176, PGSC0003DMG402031064, PGSC0003DMG400022381, PGSC0003DMG400014780, PGSC0003DMG400030421, BBR/BPC1, PGSC0003DMG400021609, PGSC0003DMG400022704, PGSC0003DMG400028152, PGSC0003DMG400007966, PGSC0003DMG400022305, PGSC0003DMG400025750, PGSC0003DMG400026193, PGSC0003DMG400029253, PGSC0003DMG400014511, PGSC0003DMG400005147, PGSC0003DMG400031336, PGSC0003DMG400012586, PGSC0003DMG400005123, PGSC0003DMG400026106, PGSC0003DMG400043884, PGSC0003DMG400032137, PGSC0003DMG400013287, PGSC0003DMG400014685,
PGSC0003DMG400013204, PGSC0003DMG400024260, PGSC0003DMG400001300, PGSC0003DMG400009995, PGSC0003DMG400004827, PGSC0003DMG400035974, PGSC0003DMG400025195, PGSC0003DMG400026835, PGSC0003DMG400022460, PGSC0003DMG400014180, PGSC0003DMG401009663, PGSC0003DMG400011768, PGSC0003DMG400000296, PGSC0003DMG400024248, PGSC0003DMG400029270, PGSC0003DMG400004511, PGSC0003DMG400003898, PGSC0003DMG400010242, PGSC0003DMG400013366, PGSC0003DMG400028362, PGSC0003DMG400006172, PGSC0003DMG400028694, PGSC0003DMG400027585, PGSC0003DMG402027859, PGSC0003DMG400023572,
PGSC0003DMG400000064, PGSC0003DMG402017380, PGSC0003DMG400004715, PGSC0003DMG400021547, PGSC0003DMG400017777, PGSC0003DMG400008195, PGSC0003DMG400018276, PGSC0003DMG400012301, PGSC0003DMG400009233, PGSC0003DMG400028163, PGSC0003DMG401021429, PGSC0003DMG402019061, PGSC0003DMG400026587, PGSC0003DMG400007202, PGSC0003DMG400015896, PGSC0003DMG402006188, PGSC0003DMG401000361, PGSC0003DMG401027859, PGSC0003DMG400010400, PGSC0003DMG400020711, PGSC0003DMG400034604, PGSC0003DMG400011535, PGSC0003DMG400003920, PGSC0003DMG400008089, PGSC0003DMG400031840,
PGSC0003DMG400027502, PGSC0003DMG400015104, PGSC0003DMG400014109, PGSC0003DMG402026767, PGSC0003DMG400030330, PGSC0003DMG400024262, PGSC0003DMG400027868, PGSC0003DMG400015658, PGSC0003DMG400008581, PGSC0003DMG400031049, PGSC0003DMG400012913, PGSC0003DMG400008322, PGSC0003DMG400012562, PGSC0003DMG400008205, PGSC0003DMG401022150, PGSC0003DMG400021744, PGSC0003DMG400012588, PGSC0003DMG400005896, PGSC0003DMG400010010, PGSC0003DMG400007420, PGSC0003DMG400027070, PGSC0003DMG400028604, PGSC0003DMG400045527, PGSC0003DMG401022374, PGSC0003DMG400027646,
PGSC0003DMG400032202, PGSC0003DMG400003220, PGSC0003DMG400022900, PGSC0003DMG400010635, TK, PGSC0003DMG400044436, PGSC0003DMG400006867, PGSC0003DMG400001967, PGSC0003DMG400025868, PGSC0003DMG400014154, PGSC0003DMG400003696, PGSC0003DMG400000190, PGSC0003DMG400001850, PGSC0003DMG400003525, PGSC0003DMG400024777, PGSC0003DMG400012387, PGSC0003DMG400032251, PGSC0003DMG400007516, PGSC0003DMG400010342, PGSC0003DMG400018090, PGSC0003DMG400018472, PGSC0003DMG400007010, PGSC0003DMG400037737, PGSC0003DMG400009471, PGSC0003DMG400028544,
PGSC0003DMG400024594, PGSC0003DMG400027446, PGSC0003DMG400010278, PGSC0003DMG400009384, PGSC0003DMG400014504, PGSC0003DMG400015754, PGSC0003DMG400020166, PGSC0003DMG400002248, PGSC0003DMG400019628, PGSC0003DMG400025864, PGSC0003DMG400010253, PGSC0003DMG400001717, PGSC0003DMG400015319, PGSC0003DMG401010824, PGSC0003DMG400022244, PGSC0003DMG400016590, PGSC0003DMG400009605, PGSC0003DMG400014161, PGSC0003DMG400013493, PGSC0003DMG400012991, PGSC0003DMG400029000, PGSC0003DMG400021198, PGSC0003DMG400012303, PGSC0003DMG400021670, PGSC0003DMG400006006,
PGSC0003DMG400016452, PGSC0003DMG400008152, PGSC0003DMG400008069, PGSC0003DMG401000029, PGSC0003DMG400008379, PGSC0003DMG400025612, PGSC0003DMG400030564, PGSC0003DMG400023472, PGSC0003DMG400027799, PGSC0003DMG400006988, PGSC0003DMG400016488, PGSC0003DMG400020365, PGSC0003DMG402031751, PGSC0003DMG402022640, PGSC0003DMG400029099, PGSC0003DMG400017216, PGSC0003DMG400020460, PGSC0003DMG400029964, PGSC0003DMG400019660, PGSC0003DMG400000823, PGSC0003DMG400028416, PGSC0003DMG400024246, PGSC0003DMG400039002, PGSC0003DMG400013416, PGSC0003DMG400033039,
PGSC0003DMG400022967, PGSC0003DMG401015669, PGSC0003DMG400018830, PGSC0003DMG400026744, PGSC0003DMG400000243, PGSC0003DMG400004943, PGSC0003DMG400003966, PGSC0003DMG400009670, PGSC0003DMG400001700, PGSC0003DMG400003584, PGSC0003DMG400013415, PGSC0003DMG400005750, PGSC0003DMG400009475, PGSC0003DMG400009300, PGSC0003DMG400004082, PGSC0003DMG400028378, PGSC0003DMG400038306, PGSC0003DMG400022139, PGSC0003DMG400022986, PGSC0003DMG400013854, PGSC0003DMG400031792, PGSC0003DMG400034310, PGSC0003DMG400013300, PGSC0003DMG402009171, PGSC0003DMG402029143,
PGSC0003DMG400018528, PGSC0003DMG400007687, PGSC0003DMG400005067, PGSC0003DMG400017494, PGSC0003DMG400016730, PGSC0003DMG400024575, PGSC0003DMG400022562, PGSC0003DMG400010703, PGSC0003DMG400032108, PGSC0003DMG400003271, PGSC0003DMG400016317, PGSC0003DMG400008437, PGSC0003DMG400005944, PGSC0003DMG402022167, PGSC0003DMG400024465, PGSC0003DMG400021400, PGSC0003DMG400022194, PGSC0003DMG400017386, PGSC0003DMG400002235, PGSC0003DMG400008163, PGSC0003DMG400026186, PGSC0003DMG400009912, BBX8, PGSC0003DMG400021534, PGSC0003DMG400012431,
PGSC0003DMG400027281, PGSC0003DMG400025854, PGSC0003DMG400029939, PGSC0003DMG400009682, PGSC0003DMG400019606, PGSC0003DMG400045409, PGSC0003DMG400022750, PGSC0003DMG400005571, PGSC0003DMG400022144, PGSC0003DMG400044850, PGSC0003DMG400020078, PGSC0003DMG400024981, PGSC0003DMG400015167, PGSC0003DMG400031761, PGSC0003DMG400011321, PGSC0003DMG400013384, PGSC0003DMG401019352, PGSC0003DMG400012193, PGSC0003DMG400018253, PGSC0003DMG400014279, PGSC0003DMG400013496, PGSC0003DMG400027269, PGSC0003DMG400001796, PGSC0003DMG400026251, PGSC0003DMG400017740,
PGSC0003DMG400000047, PGSC0003DMG400031040, PGSC0003DMG400028288, PGSC0003DMG400014479, PGSC0003DMG400016629, PGSC0003DMG400032800, PGSC0003DMG400030900, PGSC0003DMG400007552, PGSC0003DMG400015814, PGSC0003DMG400023147, PGSC0003DMG400022551, PGSC0003DMG400011581, PGSC0003DMG400017976, PGSC0003DMG400001118, PGSC0003DMG400018506, PGSC0003DMG400006845, PGSC0003DMG400014310, PGSC0003DMG400018054, PGSC0003DMG400033616, PGSC0003DMG400026087, PGSC0003DMG400008413, PGSC0003DMG402021429, PGSC0003DMG400021842, PGSC0003DMG400003158, PGSC0003DMG400016150,
PGSC0003DMG400017856, PGSC0003DMG400032817, PGSC0003DMG400004324, PGSC0003DMG400028332, PGSC0003DMG400010801, PGSC0003DMG400006807, PGSC0003DMG400002921, PGSC0003DMG400023084, PGSC0003DMG400020827, PGSC0003DMG400031112, PGSC0003DMG400003863, PGSC0003DMG400030898, PGSC0003DMG400027849, PGSC0003DMG400013736, PGSC0003DMG400024844, PGSC0003DMG400043395, PGSC0003DMG400006741, PGSC0003DMG400008829, PGSC0003DMG400007112, PGSC0003DMG400005068, PGSC0003DMG400000088, PGSC0003DMG400023144, PGSC0003DMG400012944, PGSC0003DMG401026767, PGSC0003DMG400005254,
PGSC0003DMG402030736, PGSC0003DMG400025836, PGSC0003DMG400030803, PGSC0003DMG400043591, PGSC0003DMG400040473, PGSC0003DMG400024659, PGSC0003DMG400004932, PGSC0003DMG400021369, PGSC0003DMG400042837, PGSC0003DMG402005932, PGSC0003DMG400033609, PGSC0003DMG402014680, PGSC0003DMG400028442, PGSC0003DMG400003701, PGSC0003DMG400002495, PGSC0003DMG400008703, PGSC0003DMG400004971, PGSC0003DMG400017010, PGSC0003DMG400029644, PGSC0003DMG400002497, PGSC0003DMG400027820, PGSC0003DMG400003406, PGSC0003DMG400001998, PGSC0003DMG400029512, PGSC0003DMG403017663,
PGSC0003DMG400000955, PGSC0003DMG400013900, PGSC0003DMG400028732, PGSC0003DMG401000927, PGSC0003DMG400000441, PGSC0003DMG400005073, PGSC0003DMG402010657, PGSC0003DMG400004643, PGSC0003DMG400002067, PGSC0003DMG400006520, PGSC0003DMG400021294, PGSC0003DMG400020114, PGSC0003DMG400017398, PGSC0003DMG400016209, PGSC0003DMG400026130, PGSC0003DMG400029779, PGSC0003DMG402023631, PGSC0003DMG400007183, PGSC0003DMG400013632, PGSC0003DMG400008461, PGSC0003DMG400009882, PGSC0003DMG401023504, PGSC0003DMG400038397
